# Steroid biosynthesis - Akanthomyces muscarius
KEGG pathway amus00100
Organism: Akanthomyces muscarius (Eukaryotes > Fungi > Ascomycetes > Sordariomycetes)
The steps and any description are KEGG's general ones. This genome's genes are matched to them by orthology.
Class: Metabolism > Lipid metabolism

Ergocalciferol biosynthesis, FPP => ergosterol/ergocalciferol (module M00102, complete in this genome)
(1) trans,trans-Farnesyl diphosphate => Presqualene diphosphate. 2 trans,trans-Farnesyl diphosphate <=> Diphosphate + Presqualene diphosphate (R00702, EC 2.5.1.21). Catalysed by farnesyl-diphosphate farnesyltransferase: LMH87_006796.
(2) Presqualene diphosphate => Squalene. Presqualene diphosphate + NADPH + H+ <=> Diphosphate + Squalene + NADP+ (R02872, EC 2.5.1.21). Catalysed by farnesyl-diphosphate farnesyltransferase: LMH87_006796.
(3) Squalene => (S)-2,3-Epoxysqualene. Squalene + Oxygen + [Reduced NADPH---hemoprotein reductase] <=> (S)-2,3-Epoxysqualene + [Oxidized NADPH---hemoprotein reductase] + H2O (R02874, EC 1.14.14.17). Catalysed by squalene monooxygenase: LMH87_010514.
(4) (S)-2,3-Epoxysqualene <=> Lanosterol (R03199, EC 5.4.99.7). Catalysed by lanosterol synthase: LMH87_002893.
(5) Lanosterol => 4,4-Dimethyl-5alpha-cholesta-8,14,24-trien-3beta-ol. Lanosterol + 3 [Reduced NADPH---hemoprotein reductase] + 3 Oxygen <=> 4,4-Dimethyl-5alpha-cholesta-8,14,24-trien-3beta-ol + Formate + 3 [Oxidized NADPH---hemoprotein reductase] + 4 H2O (R05640, EC 1.14.14.154). Catalysed by sterol 14alpha-demethylase: LMH87_001019, LMH87_005964.
(6) 4,4-Dimethyl-5alpha-cholesta-8,14,24-trien-3beta-ol => 14-Demethyllanosterol. 14-Demethyllanosterol + NADP+ <=> 4,4-Dimethyl-5alpha-cholesta-8,14,24-trien-3beta-ol + NADPH + H+ (R05639, EC 1.3.1.70). Catalysed by Delta14-sterol reductase: LMH87_002210, LMH87_008941.
(7) 14-Demethyllanosterol => 4alpha-Methylzymosterol-4-carboxylate. 14-Demethyllanosterol + 6 Ferrocytochrome b5 + 3 Oxygen + 6 H+ <=> 4alpha-Methylzymosterol-4-carboxylate + 6 Ferricytochrome b5 + 4 H2O (R07509, EC 1.14.18.9). Catalysed by methylsterol monooxygenase: LMH87_006330.
(8) 4alpha-Methylzymosterol-4-carboxylate => 3-Keto-4-methylzymosterol. 4alpha-Methylzymosterol-4-carboxylate + NADP+ <=> 3-Keto-4-methylzymosterol + NADPH + H+ + CO2 (R07494, EC 1.1.1.170). Catalysed by sterol-4alpha-carboxylate 3-dehydrogenase (decarboxylating): LMH87_011503.
(9) 3-Keto-4-methylzymosterol => 4alpha-Methylzymosterol. 3-Keto-4-methylzymosterol + NADPH + H+ <=> 4alpha-Methylzymosterol + NADP+ (R07495, EC 1.1.1.270). Catalysed by 3-keto steroid reductase: LMH87_010992.
(10) 4alpha-Methylzymosterol => 4alpha-Carboxy-5alpha-cholesta-8,24-dien-3beta-ol. 4alpha-Methylzymosterol + 6 Ferrocytochrome b5 + 3 Oxygen + 6 H+ <=> 4alpha-Carboxy-5alpha-cholesta-8,24-dien-3beta-ol + 6 Ferricytochrome b5 + 4 H2O (R12403, EC 1.14.18.9). Catalysed by methylsterol monooxygenase: LMH87_006330.
(11) 4alpha-Carboxy-5alpha-cholesta-8,24-dien-3beta-ol => Zymosterone. 4alpha-Carboxy-5alpha-cholesta-8,24-dien-3beta-ol + NADP+ <=> Zymosterone + NADPH + H+ + CO2 (R12404, EC 1.1.1.170). Catalysed by sterol-4alpha-carboxylate 3-dehydrogenase (decarboxylating): LMH87_011503.
(12) Zymosterone => Zymosterol. Zymosterone + NADPH + H+ <=> Zymosterol + NADP+ (R12405, EC 1.1.1.270). Catalysed by 3-keto steroid reductase: LMH87_010992.
(13) Zymosterol => Fecosterol. S-Adenosyl-L-methionine + Zymosterol <=> S-Adenosyl-L-homocysteine + Fecosterol (R04427, EC 2.1.1.41). Catalysed by sterol 24-C-methyltransferase: LMH87_001661, LMH87_006959, LMH87_009165.
(14) Fecosterol <=> Episterol (R07497). Catalysed by C-8 sterol isomerase: LMH87_002714.
(15) Episterol => 5-Dehydroepisterol. Episterol + 2 Ferrocytochrome b5 + Oxygen + 2 H+ <=> 5-Dehydroepisterol + 2 Ferricytochrome b5 + 2 H2O (R07491, EC 1.14.19.20). Catalysed by Delta7-sterol 5-desaturase: LMH87_003602.
(16) 5-Dehydroepisterol => Ergosta-5,7,22,24(28)-tetraen-3beta-ol. 5-Dehydroepisterol + NADPH + H+ + Oxygen <=> Ergosta-5,7,22,24(28)-tetraen-3beta-ol + NADP+ + 2 H2O (R07506, EC 1.14.19.41). Catalysed by sterol 22-desaturase: LMH87_000586, LMH87_006973.
(17) Ergosta-5,7,22,24(28)-tetraen-3beta-ol => Ergosterol. Ergosterol + NADP+ <=> Ergosta-5,7,22,24(28)-tetraen-3beta-ol + NADPH + H+ (R05641, EC 1.3.1.71). Catalysed by Delta24(24(1))-sterol reductase: LMH87_000843.
(18) Ergosterol => Vitamin D2. Ergosterol + hn <=> Vitamin D2 (R03677). Non-enzymatic.

Cholesterol biosynthesis, FPP => cholesterol (module M00101, partly present)
(1) trans,trans-Farnesyl diphosphate => Presqualene diphosphate. Reaction R00702 (LMH87_006796), as in step 1 of module M00102.
(2) Presqualene diphosphate => Squalene. Reaction R02872 (LMH87_006796), as in step 2 of module M00102.
(3) Squalene => (S)-2,3-Epoxysqualene. Reaction R02874 (LMH87_010514), as in step 3 of module M00102.
(4) (S)-2,3-Epoxysqualene => Lanosterol. Reaction R03199 (LMH87_002893), as in step 4 of module M00102.
(5) Lanosterol => 4,4-Dimethyl-5alpha-cholesta-8,14,24-trien-3beta-ol. Reaction R05640 (LMH87_001019, LMH87_005964), as in step 5 of module M00102.
(6) 4,4-Dimethyl-5alpha-cholesta-8,14,24-trien-3beta-ol => 14-Demethyllanosterol. Reaction R05639 (LMH87_002210, LMH87_008941), as in step 6 of module M00102.
(7) 14-Demethyllanosterol => 4alpha-Methylzymosterol-4-carboxylate. Reaction R07509 (LMH87_006330), as in step 7 of module M00102.
(8) 4alpha-Methylzymosterol-4-carboxylate => 3-Keto-4-methylzymosterol. Reaction R07494 (LMH87_011503), as in step 8 of module M00102.
(9) 3-Keto-4-methylzymosterol => 4alpha-Methylzymosterol. Reaction R07495 (LMH87_010992), as in step 9 of module M00102.
(10) 4alpha-Methylzymosterol => 4alpha-Carboxy-5alpha-cholesta-8,24-dien-3beta-ol. Reaction R12403 (LMH87_006330), as in step 10 of module M00102.
(11) 4alpha-Carboxy-5alpha-cholesta-8,24-dien-3beta-ol => Zymosterone. Reaction R12404 (LMH87_011503), as in step 11 of module M00102.
(12) Zymosterone => Zymosterol. Reaction R12405 (LMH87_010992), as in step 12 of module M00102.
(13) Zymosterol <=> 5alpha-Cholest-8-en-3beta-ol. Zymosterol + NADPH + H+ <=> 5alpha-Cholest-8-en-3beta-ol + NADP+ (R07498, EC 1.3.1.72). Catalysed by Delta24-sterol reductase: LMH87_001301.
(14) 5alpha-Cholest-8-en-3beta-ol => Lathosterol. Lathosterol <=> 5alpha-Cholest-8-en-3beta-ol (R03353, EC 5.3.3.5). Catalysed by cholestenol Delta-isomerase: LMH87_006746, LMH87_008498, LMH87_009849.
(15) Lathosterol => 7-Dehydrocholesterol. Lathosterol + 2 Ferrocytochrome b5 + Oxygen + 2 H+ <=> 7-Dehydrocholesterol + 2 Ferricytochrome b5 + 2 H2O (R07215, EC 1.14.19.20). Catalysed by Delta7-sterol 5-desaturase: LMH87_003602.
(16) 7-Dehydrocholesterol => Cholesterol. Reaction R01451 or R01456. No gene is listed for this step.

Further reactions
  Cycloartenol => 24-Methylidenecycloartanol. Cycloartenol + S-Adenosyl-L-methionine <=> 24-Methylidenecycloartanol + S-Adenosyl-L-homocysteine (R07481, EC 2.1.1.41). Catalysed by sterol 24-C-methyltransferase: LMH87_001661, LMH87_006959, LMH87_009165.
  Obtusifoliol => 4alpha-Methyl-5alpha-ergosta-8,14,24(28)-trien-3beta-ol. Obtusifoliol + 3 [Reduced NADPH---hemoprotein reductase] + 3 Oxygen <=> 4alpha-Methyl-5alpha-ergosta-8,14,24(28)-trien-3beta-ol + Formate + 3 [Oxidized NADPH---hemoprotein reductase] + 4 H2O (R05731, EC 1.14.14.154). Catalysed by sterol 14alpha-demethylase: LMH87_001019, LMH87_005964.
  4alpha-Methyl-5alpha-ergosta-8,14,24(28)-trien-3beta-ol => 4alpha-Methylfecosterol. 4alpha-Methyl-5alpha-ergosta-8,14,24(28)-trien-3beta-ol + NADPH + H+ <=> 4alpha-Methylfecosterol + NADP+ (R07483, EC 1.3.1.70). Catalysed by Delta14-sterol reductase: LMH87_002210, LMH87_008941.
  4alpha-Methylfecosterol <=> 24-Methylenelophenol (R07484, EC 5.3.3.5). Catalysed by cholestenol Delta-isomerase: LMH87_006746, LMH87_008498, LMH87_009849.
  Delta7-Avenasterol => 5-Dehydroavenasterol. Delta7-Avenasterol + 2 Ferrocytochrome b5 + Oxygen + 2 H+ <=> 5-Dehydroavenasterol + 2 Ferricytochrome b5 + 2 H2O (R07486, EC 1.14.19.20). Catalysed by Delta7-sterol 5-desaturase: LMH87_003602.
  Isofucosterol => beta-Sitosterol. Isofucosterol + NADPH + H+ <=> beta-Sitosterol + NADP+ (R07488, EC 1.3.1.-). Catalysed by Delta24-sterol reductase: LMH87_001301.
  24-Methylenecholesterol => Campesterol. 24-Methylenecholesterol + NADPH + H+ <=> Campesterol + NADP+ (R07493, EC 1.3.1.-). Catalysed by Delta24-sterol reductase: LMH87_001301.
  Episterol => 5,7,24(28)-Ergostatrienol. Episterol + 2 Ferrocytochrome b5 + Oxygen + 2 H+ <=> 5,7,24(28)-Ergostatrienol + 2 Ferricytochrome b5 + 2 H2O (R07505). Catalysed by Delta7-sterol 5-desaturase: LMH87_003602.
  24-Methylenecholesterol => 24-epi-Campesterol. 24-Methylenecholesterol + NADPH + H+ <=> 24-epi-Campesterol + NADP+ (R11096, EC 1.3.1.-). Catalysed by Delta24-sterol reductase: LMH87_001301.
  Lanosterol <=> 24,25-Dihydrolanosterol. Lanosterol + NADPH + H+ <=> 24,25-Dihydrolanosterol + NADP+ (R03689, EC 1.3.1.72). Catalysed by Delta24-sterol reductase: LMH87_001301.
  Lanosterol => 4,4-Dimethyl-5alpha-cholesta-8,14,24-trien-3beta-ol. Lanosterol + 6 Reduced ferredoxin + 6 H+ + 3 Oxygen <=> 4,4-Dimethyl-5alpha-cholesta-8,14,24-trien-3beta-ol + Formate + 6 Oxidized ferredoxin + 4 H2O (R12323, EC 1.14.15.36). Catalysed by sterol 14alpha-demethylase: LMH87_001019, LMH87_005964.
  14-Demethyllanosterol <=> 4,4-Dimethyl-5alpha-cholesta-8-en-3beta-ol. 14-Demethyllanosterol + NADPH + H+ <=> 4,4-Dimethyl-5alpha-cholesta-8-en-3beta-ol + NADP+ (R07499, EC 1.3.1.72). Catalysed by Delta24-sterol reductase: LMH87_001301.
  Zymosterol <=> 5alpha-Cholesta-7,24-dien-3beta-ol (R04804, EC 5.3.3.5). Catalysed by cholestenol Delta-isomerase: LMH87_006746, LMH87_008498, LMH87_009849.
  7-Dehydrodesmosterol <=> 7-Dehydrocholesterol. 7-Dehydrodesmosterol + NADPH + H+ <=> 7-Dehydrocholesterol + NADP+ (R07507, EC 1.3.1.72). Catalysed by Delta24-sterol reductase: LMH87_001301.
  Lathosterol <=> 5alpha-Cholesta-7,24-dien-3beta-ol. Lathosterol + NADP+ <=> 5alpha-Cholesta-7,24-dien-3beta-ol + NADPH + H+ (R05703, EC 1.3.1.72). Catalysed by Delta24-sterol reductase: LMH87_001301.
  Cholesterol <=> Desmosterol. Cholesterol + NADP+ <=> Desmosterol + H+ + NADPH (R01457, EC 1.3.1.72). Catalysed by Delta24-sterol reductase: LMH87_001301.
  Cholesterol <=> Cholesterol ester. Acyl-CoA + Cholesterol <=> CoA + Cholesterol ester (R01461, EC 2.3.1.26). Catalysed by sterol O-acyltransferase: LMH87_000988, LMH87_002823.
  Cholesterol ester => Cholesterol. Cholesterol ester + H2O <=> Cholesterol + Fatty acid (R01462, EC 3.1.1.13). Catalysed by lysosomal acid lipase/cholesteryl ester hydrolase: LMH87_002183; TAG lipase / steryl ester hydrolase / phospholipase A2 / LPA acyltransferase: LMH87_005906.

Modules complete in this genome
  Ergocalciferol biosynthesis, FPP => ergosterol/ergocalciferol (M00102)
